DTDP-L-rhamnose biosynthesis in Treponema primitia ZAS-2

Class: Carbohydrate biosynthesis. Proteins placed by automatic annotation (unreviewed entries).

Member: dTDP-4-dehydrorhamnose 3,5-epimerase (EC 5.1.3.13). Genes: rfbC (TREPR_2383, F5YHJ6)
  dTDP-4-dehydro-6-deoxy-alpha-D-glucose = dTDP-4-dehydro-beta-L-rhamnose [RHEA:16969]
Member: dTDP-4-dehydrorhamnose reductase (EC 1.1.1.133). Genes: rfbD (TREPR_2384, F5YHJ5), TREPR_0202 (F5YMC3)
  dTDP-beta-L-rhamnose + NADP(+) = dTDP-4-dehydro-beta-L-rhamnose + NADPH + H(+) [RHEA:21796]
